# Wnt signaling pathway - Solenopsis invicta (red fire ant)
KEGG pathway soc04310
Organism: Solenopsis invicta (red fire ant) (Eukaryotes > Animals > Insects > Hymenoptera)
Derived from the reference map by orthology, which does not show that the pathway is active here.
Class: Environmental Information Processing > Signal transduction

## Interactions and regulation (reference wiring, genes placed by orthology)
Key: -> activation, -| inhibition, => induced expression, =| repressed expression, --- binding, -+- dissociation, ..> indirect effect, -/- lost interaction, ... state change.
por -> Wnt6 group (Wnt6, Wnt10, wg, 105193451 [WNT4], 105193557 [WNT5], 105205612 [WNT11])
Wnt6 group -> fz/105207665 [FZD4]/105201348 [FZD9_10]; arr
arr --- fz/105207665 [FZD4]/105201348 [FZD9_10]
fz/105207665 [FZD4]/105201348 [FZD9_10] ..> dsh
dsh -| 105193199 [GSK3B]
dsh --- CkIIalpha/CkIIbeta
105193199 [GSK3B] -| 105196971 [CTNNB1] (phosphorylation)
105196971 [CTNNB1] -> 105198489 [TCF7L2]
105198489 [TCF7L2] => Jra; CycD
Notum -| Wnt6 group
Pka-C1/105197741 [PKA] --- Psn
Pka-C1/105197741 [PKA] -| 105193199 [GSK3B]
Pka-C1/105197741 [PKA] phosphorylates 105196971 [CTNNB1]
Psn -> 105196971 [CTNNB1]
105206492 [CSNK1A] --- Axn; 105196971 [CTNNB1]
Axn --- dsh; 105193199 [GSK3B]; 105197114 [APC]; 105196971 [CTNNB1]
105197114 [APC] --- 105196971 [CTNNB1]; dsh
Tak1 phosphorylates nmo
nmo -| 105198489 [TCF7L2] (phosphorylation)
Sirt1 -| 105196971 [CTNNB1]
pont --- 105198489 [TCF7L2]; 105196971 [CTNNB1]
Med -> 105198489 [TCF7L2]
105195182 [EP300] --- 105198489 [TCF7L2]
shf -| Wnt6 group
105201796 [BAMBI] -> arr; fz/105207665 [FZD4]/105201348 [FZD9_10] (binding/association)
105201796 [BAMBI] -> dsh
105197330 [APCDD1] -| Wnt6 group; arr
nkd -> dsh
nkd -| dsh
dsh ..> Mtl/Rac1/105192980 [RAC1]
dsh --- Vang; 105198810 [PRICKLE]
105198810 [PRICKLE] --- Vang
Mtl/Rac1/105192980 [RAC1] -> bsk
105197114 [APC] --- SkpA
SkpA --- 105196127 [TBL1]
105196127 [TBL1] --- 105197114 [APC]
105196127 [TBL1] ubiquitinates 105196971 [CTNNB1]
105203583 [SIAH1] --- 105195975 [CACYBP]; 105196971 [CTNNB1]
105195975 [CACYBP] --- SkpA
slmb ubiquitinates 105196971 [CTNNB1]
slmb --- SkpA
SkpA --- Cul1
Cul1 --- Roc1a
CtBP -| 105198489 [TCF7L2]
gro/105207698 [GRO]/105207699 [GRO] -| 105198489 [TCF7L2]
p120ctn -| 105198489 [TCF7L2]
Rho1 ..> bsk
Rho1 -+- DAAM
DAAM --- dsh
105205612 [WNT11] -> fz/105207665 [FZD4]/105201348 [FZD9_10]
fz/105207665 [FZD4]/105201348 [FZD9_10] --- dlp; Ror; dnt/105196367 [RYK]
105193557 [WNT5] -> fz/105207665 [FZD4]/105201348 [FZD9_10]
fz/105207665 [FZD4]/105201348 [FZD9_10] ..> Plc21C/105193187 [PLCB]/105194901 [PLCB]
Plc21C/105193187 [PLCB]/105194901 [PLCB] is linked to CaMKII, 105205864 [PPP3C]/105201645 [PPP3R] and Pkc53E via Calcium cation

## Genes
por (105193582): protein-serine O-palmitoleoyltransferase porcupine [K00181; EC 2.3.1.250]
wg (105200047): protein Wnt-1 [K03209]
105193451: protein Wnt-1 [K00408]
105193557: LOW QUALITY PROTEIN: protein Wnt-5b-like [K00444]
Wnt6 (105200052): protein Wnt-6 isoform X1 [K00445]
Wnt10 (105200051): protein Wnt-10a [K01357]
105205612: protein Wnt-11b-1 [K01384]
Notum (105194307): palmitoleoyl-protein carboxylesterase NOTUM isoform X1 [K19882; EC 3.1.1.98]
shf (105194776): protein shifted isoform X1 [K01691]
dally (105194883): division abnormally delayed protein [K02306]
rk (105193776): lutropin-choriogonadotropic hormone receptor isoform X1 [K08399]
fz (105198722): frizzled-2 [K02432]
105207665: frizzled-4 [K02354]
105201348: frizzled-9 [K02842]
arr (105208165): low-density lipoprotein receptor-related protein 6 isoform X3 [K03068]
105201796: BMP and activin membrane-bound inhibitor homolog isoform X2 [K10162]
105197330: uncharacterized protein LOC105197330 [K25812]
dsh (105197726): segment polarity protein dishevelled homolog DVL-3 isoform X1 [K02353]
CkIIalpha (105204469): casein kinase II subunit alpha isoform X1 [K03097; EC 2.7.11.1]
CkIIbeta (105201929): casein kinase II subunit beta isoform X1 [K03115]
nkd (105196844): protein naked cuticle homolog 2 [K03213]
105193199: glycogen synthase kinase-3 beta isoform X3 [K03083; EC 2.7.11.26]
105196971: armadillo segment polarity protein isoform X1 [K02105]
Axn (105204827): axin-1 isoform X1 [K02157]
105197114: uncharacterized protein LOC105197114 [K02085]
105206492: casein kinase I isoform X1 [K08957; EC 2.7.11.1]
105198489: uncharacterized protein LOC105198489 isoform X2 [K04491]
Cby (105201018): protein chibby homolog 1 [K23402]
105200127: colorectal mutant cancer protein isoform X1 [K26734]
Sirt1 (105206368): NAD-dependent protein deacetylase sirtuin-1 [K11411; EC 2.3.1.286]
CtBP (105207422): C-terminal-binding protein isoform X1 [K04496; EC 1.1.1.428]
gro (105194485): protein groucho isoform X1 [K04497]
105207698: protein groucho isoform X1 [K04497]
105207699: protein groucho isoform X1 [K04497]
p120ctn (105194360): catenin delta-2 isoform X1 [K23491]
105195182: histone lysine acetyltransferase CREBBP isoform X1 [K04498; EC 2.3.1.48]
pont (105207868): ruvB-like 1 [K04499; EC 5.6.2.4]
Med (105196014): mothers against decapentaplegic homolog 4 isoform X1 [K04501]
Smox (105193574): mothers against decapentaplegic homolog 3 [K23605]
Tak1 (105207936): mitogen-activated protein kinase kinase kinase 7 [K04427; EC 2.7.11.25]
nmo (105201288): LOW QUALITY PROTEIN: serine/threonine-protein kinase NLK [K04468; EC 2.7.11.24]
Jra (105200133): transcription factor AP-1 [K04448]
CycD (105196203): G1/S-specific cyclin-D2 [K10151]
Psn (105196124): presenilin-1 [K04505; EC 3.4.23.-]
Pka-C1 (105193172): cAMP-dependent protein kinase catalytic subunit 1 [K04345; EC 2.7.11.11]
105197741: cAMP-dependent protein kinase catalytic subunit beta-like [K04345; EC 2.7.11.11]
105203583: E3 ubiquitin-protein ligase SIAH1 [K04506; EC 2.3.2.27]
105195975: calcyclin-binding protein isoform X1 [K04507]
SkpA (105195125): S-phase kinase-associated protein 1 [K03094]
105196127: F-box-like/WD repeat-containing protein TBL1XR1 [K04508]
slmb (105193827): beta-TrCP [K03362]
Cul1 (105194500): cullin-1 [K03347]
Roc1a (105195164): RING-box protein 1A [K03868; EC 2.3.2.32]
stan (105193015): protocadherin-like wing polarity protein stan isoform X2 [K04600]
Vang (105202782): LOW QUALITY PROTEIN: vang-like protein 1 [K04510]
105198810: LOW QUALITY PROTEIN: protein espinas [K04511]
dgo (105202222): ankyrin repeat domain-containing protein 6 [K21435]
DAAM (105196682): disheveled-associated activator of morphogenesis 1 isoform X1 [K04512]
Rho1 (105199785): ras-like GTP-binding protein Rho1 isoform X2 [K04513]
105192980: ras-like GTP-binding protein RhoL isoform X1 [K04392]
Mtl (105201154): ras-related C3 botulinum toxin substrate 1 [K04392]
Rac1 (105205509): ras-related protein Rac1 isoform X2 [K04392]
bsk (105195964): stress-activated protein kinase JNK isoform X2 [K04440; EC 2.7.11.24]
dlp (105200548): glypican-6 isoform X1 [K08110]
Ror (105196903): tyrosine-protein kinase transmembrane receptor Ror isoform X3 [K05122; EC 2.7.10.1]
dnt (105196362): tyrosine-protein kinase Dnt isoform X1 [K05128; EC 2.7.10.1]
105196367: tyrosine-protein kinase Drl isoform X1 [K05128; EC 2.7.10.1]
105193187: 1-phosphatidylinositol 4,5-bisphosphate phosphodiesterase [K05858; EC 3.1.4.11]
105194901: 1-phosphatidylinositol 4,5-bisphosphate phosphodiesterase isoform X1 [K05858; EC 3.1.4.11]
Plc21C (105200207): 1-phosphatidylinositol 4,5-bisphosphate phosphodiesterase classes I and II isoform X1 [K05858; EC 3.1.4.11]
CaMKII (105205626): calcium/calmodulin-dependent protein kinase type II alpha chain isoform X1 [K04515; EC 2.7.11.17]
105205864: serine/threonine-protein phosphatase 2B catalytic subunit 2 isoform X1 [K04348; EC 3.1.3.16]
105201645: calcineurin subunit [K06268]
Pkc53E (105198587): protein kinase C, brain isozyme isoform X1 [K02677; EC 2.7.11.13]
